Glycerolipid metabolism in Kluyveromyces marxianus
Subsystem of kmar (Kluyveromyces_marxianus-GEM), a genome-scale metabolic model of Kluyveromyces marxianus. It holds 13 reactions and 26 genes.

- H+ + D-Glyceraldehyde + NADPH → Glycerol + NADP+ in the cytoplasm. R01041 C3 (D-Glyceraldehyde+NADPH+H+=>Glycerol+NADP+), encoded by COBRAProtein176 [gi_574140822_dbj_BAO38616.1_] or COBRAProtein419 [gi_574142334_dbj_BAO40126.1_] or COBRAProtein444 [gi_574142452_dbj_BAO40244.1_] or COBRAProtein820 [gi_574144829_dbj_BAO42617.1_] or COBRAProtein176 [gi_574140822_dbj_BAO38616.1_] or COBRAProtein419 [gi_574142334_dbj_BAO40126.1_] or COBRAProtein444 [gi_574142452_dbj_BAO40244.1_] or COBRAProtein820 [gi_574144829_dbj_BAO42617.1_] or COBRAProtein826 [gi_574144862_dbj_BAO42650.1_] or COBRAProtein675 [gi_574143926_dbj_BAO41716.1_].
- Glycerol + ATP → sn-Glycerol 3-phosphate + ADP in the cytoplasm. R00847 C3 (ATP+Glycerol=>ADP+sn-Glycerol3-phosphate), encoded by COBRAProtein840 [gi_574144935_dbj_BAO42723.1_].
- sn-Glycerol 3-phosphate + H2O → Glycerol + Orthophosphate in the cytoplasm. R00841 C3 (sn-Glycerol3-phosphate+H2O=>Glycerol+Orthophosphate), encoded by COBRAProtein728 [gi_574144242_dbj_BAO42031.1_].
- NAD+ + Glycerol ⇌ NADH + H+ + Glycerone in the cytoplasm. R01034 C3 (Glycerol+NAD+<=>Glycerone+NADH+H+), encoded by COBRAProtein252 [gi_574141283_dbj_BAO39077.1_] or COBRAProtein289 [gi_574141518_dbj_BAO39311.1_] or COBRAProtein252 [gi_574141283_dbj_BAO39077.1_] or COBRAProtein289 [gi_574141518_dbj_BAO39311.1_].
- ATP + Glycerone → Glycerone phosphate + ADP in the cytoplasm. R01011 C3 (ATP+Glycerone=>ADP+Glyceronephosphate), encoded by COBRAProtein531 [gi_574143024_dbj_BAO40815.1_].
- Acyl-CoA + sn-Glycerol 3-phosphate → CoA + 1-Acyl-sn-glycerol 3-phosphate in the cytoplasm. R00851 C3 (sn-Glycerol3-phosphate+Acyl-CoA=>1-Acyl-sn-glycerol3-phosphate+CoA), encoded by COBRAProtein330 [gi_574141749_dbj_BAO39542.1_] or COBRAProtein344 [gi_574141829_dbj_BAO39622.1_].
- Acyl-CoA + 1-Acyl-sn-glycerol 3-phosphate → CoA + Phosphatidate in the cytoplasm. R02241 C3 (1-Acyl-sn-glycerol3-phosphate+Acyl-CoA=>Phosphatidate+CoA), encoded by COBRAProtein438 [gi_574142411_dbj_BAO40203.1_] or COBRAProtein680 [gi_574143952_dbj_BAO41742.1_] or COBRAProtein65 [gi_574140229_dbj_BAO38024.1_].
- H2O + Phosphatidate → 1,2-Diacyl-sn-glycerol + Orthophosphate in the cytoplasm. R02239 C3 (Phosphatidate+H2O=>1,2-Diacyl-sn-glycerol+Orthophosphate), encoded by COBRAProtein354 [gi_574141914_dbj_BAO39707.1_].
- Acyl-CoA + 1,2-Diacyl-sn-glycerol → CoA + Triacylglycerol in the cytoplasm. R02251 C3 (1,2-Diacyl-sn-glycerol+Acyl-CoA=>Triacylglycerol+CoA), encoded by COBRAProtein182 [gi_574140872_dbj_BAO38666.1_].
- Triacylglycerol + H2O → 1,2-Diacyl-sn-glycerol + Fatty acid in the cytoplasm. R02250 C3 (Triacylglycerol+H2O=>1,2-Diacyl-sn-glycerol+Fattyacid), encoded by COBRAProtein366 [gi_574142007_dbj_BAO39800.1_] or COBRAProtein668 [gi_574143914_dbj_BAO41704.1_] or COBRAProtein670 [gi_574143916_dbj_BAO41706.1_] or COBRAProtein22 [gi_574139951_dbj_BAO37746.1_] or COBRAProtein86 [gi_574140335_dbj_BAO38130.1_] or COBRAProtein65 [gi_574140229_dbj_BAO38024.1_] or COBRAProtein132 [gi_574140568_dbj_BAO38363.1_] or COBRAProtein676 [gi_574143927_dbj_BAO41717.1_].
- 1,2-Diacyl-sn-glycerol + H2O → 1-Acylglycerol + Fatty acid in the cytoplasm. R02687 C3 (1,2-Diacyl-sn-glycerol+H2O=>1-Acylglycerol+Fattyacid), encoded by COBRAProtein366 [gi_574142007_dbj_BAO39800.1_] or COBRAProtein668 [gi_574143914_dbj_BAO41704.1_] or COBRAProtein670 [gi_574143916_dbj_BAO41706.1_] or COBRAProtein22 [gi_574139951_dbj_BAO37746.1_] or COBRAProtein86 [gi_574140335_dbj_BAO38130.1_] or COBRAProtein65 [gi_574140229_dbj_BAO38024.1_] or COBRAProtein132 [gi_574140568_dbj_BAO38363.1_] or COBRAProtein676 [gi_574143927_dbj_BAO41717.1_].
- H2O + 1-Acylglycerol → Glycerol + Fatty acid in the cytoplasm. R01351 C3 (1-Acylglycerol+H2O=>Glycerol+Fattyacid), encoded by COBRAProtein539 [gi_574143080_dbj_BAO40871.1_].
- Acyl-CoA + 1-Acylglycerol → CoA + 1,2-Diacyl-sn-glycerol in the cytoplasm. R03755 C3 (Acyl-CoA+1-Acylglycerol=>CoA+1,2-Diacyl-sn-glycerol), encoded by COBRAProtein182 [gi_574140872_dbj_BAO38666.1_].

Genes: COBRAProtein176, COBRAProtein419, COBRAProtein444, COBRAProtein820, COBRAProtein826, COBRAProtein675, COBRAProtein539, COBRAProtein840, COBRAProtein182, COBRAProtein728, COBRAProtein252, COBRAProtein289, COBRAProtein438, COBRAProtein680, COBRAProtein65, COBRAProtein366, COBRAProtein668, COBRAProtein670, COBRAProtein22, COBRAProtein86, COBRAProtein132, COBRAProtein676, COBRAProtein330, COBRAProtein344, COBRAProtein531, COBRAProtein354